Basal transcription factors - Haloarcula taiwanensis
KEGG pathway hta03022
Organism: Haloarcula taiwanensis (Prokaryotes > Archaea > Methanobacteriota > Haloarcula)
The steps and any description are KEGG's general ones. This genome's genes are matched to them by orthology.
Class: Genetic Information Processing > Transcription

Genes
  BVU17_00265: transcription initiation factor IIB [K03124]
  BVU17_03830: transcription initiation factor IIB 3 [K03124]
  BVU17_08345: transcription initiation factor IIB 2 [K03124]
  BVU17_09420: transcription initiation factor IIB 2 [K03124]
  BVU17_11635: transcription initiation factor IIB 2 [K03124]
  BVU17_12320: transcription initiation factor IIB 2 [K03124]
  BVU17_18070: transcription initiation factor IIB [K03124]
  BVU17_06500: TATA-box-binding protein [K03120]
  BVU17_07285: transcription factor E [K03136]
  BVU17_04545: helicase [K10843; EC 5.6.2.4]
  BVU17_00035: helicase [K10844; EC 5.6.2.3]
  BVU17_06495: helicase [K10844; EC 5.6.2.3]
